Tartrate degradation in Rhizobium skierniewicense

Class: Carbohydrate acid metabolism. Proteins placed by automatic annotation (unreviewed entries).

Sub-pathway: 2-hydroxy-3-oxosuccinate from L-tartrate
Step 1 of 1: tartrate dehydrogenase (EC 1.1.1.93); D-malate dehydrogenase (decarboxylating) (EC 1.1.1.83); tartrate decarboxylase (EC 4.1.1.73). Genes: GGQ73_001412 (A0A7W6C9S0)
  (2R,3S)-tartrate + NAD(+) = 2-hydroxy-3-oxosuccinate + NADH + H(+) [RHEA:16457]
  (R)-malate + NAD(+) = pyruvate + CO2 + NADH [RHEA:18365]
  tartrate + NAD(+) = 2-hydroxy-3-oxosuccinate + NADH + H(+) [RHEA:18853]
  (2R,3R)-tartrate + H(+) = (R)-glycerate + CO2 [RHEA:13317]
  (2R,3R)-tartrate + NAD(+) = 2-hydroxy-3-oxosuccinate + NADH + H(+) [RHEA:15209]
